Glutathione metabolism - Paenibacillus larvae
KEGG pathway plv00480
Organism: Paenibacillus larvae (Prokaryotes > Bacteria > Bacilli > Paenibacillus)
The steps and any description are KEGG's general ones. This genome's genes are matched to them by orthology.
Class: Metabolism > Metabolism of other amino acids

Reactions
NADP+ => NADPH. Isocitrate + NADP+ <=> 2-Oxoglutarate + CO2 + NADPH + H+ (R00267, EC 1.1.1.42). Catalysed by isocitrate dehydrogenase: icd (ERIC2_c34240).
NADP+ => NADPH. 6-Phospho-D-gluconate + NADP+ <=> D-Ribulose 5-phosphate + CO2 + NADPH + H+ (R01528, EC 1.1.1.44). Catalysed by 6-phosphogluconate dehydrogenase: yqjI (ERIC2_c23310).
NADP+ => NADPH. beta-D-Glucose 6-phosphate + NADP+ <=> D-Glucono-1,5-lactone 6-phosphate + NADPH + H+ (R02736, EC 1.1.1.363, 1.1.1.49). Catalysed by glucose-6-phosphate 1-dehydrogenase: zwf (ERIC2_c30610).
Putrescine => Spermidine. S-Adenosylmethioninamine + Putrescine <=> 5'-Methylthioadenosine + Spermidine (R01920, EC 2.5.1.16). Catalysed by spermidine synthase: speE (ERIC2_c39070).
Cadaverine => Aminopropylcadaverine. S-Adenosylmethioninamine + Cadaverine <=> 5'-Methylthioadenosine + Aminopropylcadaverine (R08359, EC 2.5.1.16). Catalysed by spermidine synthase: speE.
